One subsystem of KBase model GCF_001686985.1, a genome-scale metabolic model of Mesorhizobium amorphae CCNWGS0123: 4 reactions and 2 genes.
The model file names no subsystems; reactions are grouped by the subsystem or pathway that their identifiers have in BiGG, VMH, KEGG or MetaCyc, so a group may be only a fragment of its pathway.

1. rxn04713, EC 2.8.3.-
   Succinyl-CoA + Naphthyl-2-methyl-succinic acid <=> Succinate + Naphthyl-2-methyl-succinyl-CoA  (cytosol)
   Genes: A6B35_RS28115

2. salicylate,NADH:oxygen oxidoreductase (1-hydroxylating,decarboxylating), EC 1.14.13.1
   NADH + O2 + 2 H+ + 3-Methylsalicylate => H2O + NAD + CO2 + 3-Methylcatechol  (cytosol)
   Genes: A6B35_RS15760

3. salicylate,NADH:oxygen oxidoreductase (1-hydroxylating,decarboxylating), EC 1.14.13.1
   NADH + O2 + 2 H+ + m-Cresotic acid => H2O + NAD + CO2 + 4-Methylcatechol  (cytosol)
   Genes: A6B35_RS15760

4. salicylate,NADH:oxygen oxidoreductase (1-hydroxylating,decarboxylating), EC 1.14.13.1
   NADH + O2 + 2 H+ + 4-Hydroxymethylsalicylate => H2O + NAD + CO2 + 4-Hydroxymethylcatechol  (cytosol)
   Genes: A6B35_RS15760

Subsystem: Naphthalene degradation